Pathway: Biosynthesis of various plant secondary metabolites - Staphylococcus equorum
KEGG pathway seqo00999
Organism: Staphylococcus equorum (Prokaryotes > Bacteria > Bacilli > Staphylococcus)
The steps and any description are KEGG's general ones. This genome's genes are matched to them by orthology.
Only part of this genome's gene assignments is listed here.
Class: Metabolism > Biosynthesis of other secondary metabolites

[Reactions]
* L-Methionine => S-Adenosyl-L-methionine. Orthophosphate + Diphosphate + S-Adenosyl-L-methionine <=> ATP + L-Methionine + H2O (R00177, EC 2.5.1.6). Catalysed by S-adenosylmethionine synthetase: SE1039_16060.
* cis-beta-D-Glucosyl-2-hydroxycinnamate => cis-2-Hydroxycinnamate. cis-beta-D-Glucosyl-2-hydroxycinnamate + H2O <=> cis-2-Hydroxycinnamate + D-Glucose (R04998, EC 3.2.1.21). Catalysed by beta-glucosidase: SE1039_11210.
* 3-Dehydroshikimate => 3,5-Dehydroshikimate. 3-Dehydroshikimate + NADP+ <=> 3,5-Dehydroshikimate + NADPH + H+ (R12885, EC 1.1.1.25). Catalysed by shikimate dehydrogenase: SE1039_14270.
